Organism: Thermosulfidibacter takaii ABI70S6. Proteins placed by automatic annotation (unreviewed entries).

Sub-pathway: CMP-3-deoxy-D-manno-octulosonate from 3-deoxy-D-manno-octulosonate and CTP
Step 1 of 1: 3-deoxy-manno-octulosonate cytidylyltransferase (EC 2.7.7.38). Genes: kdsB (TST_1222, A0A0S3QUL4)
  3-deoxy-alpha-D-manno-oct-2-ulosonate + CTP = CMP-3-deoxy-beta-D-manno-octulosonate + diphosphate [RHEA:23448]

Pathway: CMP-3-deoxy-D-manno-octulosonate biosynthesis (nucleotide-sugar biosynthesis) in Thermosulfidibacter takaii ABI70S6.
